External stimuli response > light > red/far red light > substrate adaptor module of CUL4-DDB1 ubiquitin ligase complex > component COP1
Digitaria exilis, MapMan bin assignment (PLAZA 5.0)

Identifier: 26.1.1.3.1
Parent bin: External stimuli response > light > red/far red light > substrate adaptor module of CUL4-DDB1 ubiquitin ligase complex

Genes assigned to this bin (2):
- Dexi1A01G0027990
- Dexi1B01G0027520
